Pathway: Selenocompound metabolism - Kitasatospora aureofaciens
KEGG pathway kau00450
Organism: Kitasatospora aureofaciens (Prokaryotes > Bacteria > Actinomycetota > Kitasatospora)
Genes are placed on KEGG's reference pathway by orthology. The organism may not use every step.
Class: Metabolism > Metabolism of other amino acids

Reactions:
  L-Selenocysteine => L-Alanine + Hydrogen selenide. L-Selenocysteine + Reduced acceptor <=> Hydrogen selenide + L-Alanine + Acceptor (R03599, EC 4.4.1.16). Catalysed by cysteine desulfurase / selenocysteine lyase: B6264_04390, B6264_06515, B6264_29555.
  Selenate => Adenylyl selenate. ATP + Selenate <=> Diphosphate + Adenylyl selenate (R04929, EC 2.7.7.4). Catalysed by sulfate adenylyltransferase subunit 1: B6264_19970; sulfate adenylyltransferase subunit 2: B6264_19975.
  L-Selenocysteine => L-Selenocystathionine. O-Phosphorylhomoserine + L-Selenocysteine <=> L-Selenocystathionine + Orthophosphate (R04944, EC 2.5.1.48). Catalysed by cystathionine gamma-synthase: B6264_08355.
  L-Selenocystathionine => Selenohomocysteine. L-Selenocystathionine + H2O <=> Selenohomocysteine + Ammonia + Pyruvate (R04941, EC 4.4.1.13). Catalysed by cysteine-S-conjugate beta-lyase: B6264_00770.
  Selenohomocysteine => L-Selenomethionine. Selenohomocysteine + 5-Methyltetrahydropteroyltri-L-glutamate <=> L-Selenomethionine + Tetrahydropteroyltri-L-glutamate (R09365, EC 2.1.1.13). Catalysed by 5-methyltetrahydrofolate--homocysteine methyltransferase: B6264_21000.
  L-Selenomethionine => Selenomethionyl-tRNA(Met). ATP + L-Selenomethionine + tRNA(Met) <=> AMP + Diphosphate + Selenomethionyl-tRNA(Met) (R04773, EC 6.1.1.10). Catalysed by methionyl-tRNA synthetase: B6264_08675, B6264_10605.
  L-Selenocysteine => L-Selenocystathionine. O-Succinyl-L-homoserine + L-Selenocysteine <=> L-Selenocystathionine + Succinate (R04946, EC 2.5.1.48). Catalysed by cystathionine gamma-synthase: B6264_08355.
  Selenite => Hydrogen selenide. Hydrogen selenide + 3 NADP+ + 3 H2O <=> Selenite + 3 NADPH + 5 H+ (R03596, EC 1.8.1.9). Catalysed by thioredoxin reductase (NADPH): B6264_11515.
  Methylselenic acid => Methaneselenol. 2 NADPH + 2 H+ + Methylselenic acid <=> 2 NADP+ + 2 H2O + Methaneselenol (R09372, EC 1.8.1.9). Catalysed by thioredoxin reductase (NADPH): B6264_11515.
